Metabolism of xenobiotics by cytochrome P450 - Strigops habroptila (Kakapo)
KEGG pathway shab00980
Organism: Strigops habroptila (Kakapo) (Eukaryotes > Animals > Birds > Psittaciformes)
The steps and any description are KEGG's general ones. This genome's genes are matched to them by orthology.
Class: Metabolism > Xenobiotics biodegradation and metabolism

Reactions
* (1R,2S)-Naphthalene 1,2-oxide => (1R)-Hydroxy-(2R)-glutathionyl-1,2-dihydronaphthalene. (1R,2S)-Naphthalene 1,2-oxide + Glutathione <=> (1R)-Hydroxy-(2R)-glutathionyl-1,2-dihydronaphthalene (R07002, EC 2.5.1.18). Catalysed by glutathione S-transferase: 115602190, 115602272, MGST1 (115605216), 115608223, 115610140, 115610141, 115610143, 115610144, 115610145, MGST2 (115610282), MGST3 (115611884), 115614071, 115614072; prostaglandin-H2 D-isomerase / glutathione transferase: HPGDS (115610580); glutathione S-transferase kappa 1: GSTK1 (115601565).
* (1R,2S)-Naphthalene 1,2-oxide => 1,2-Dihydronaphthalene-1,2-diol. (1R,2S)-Naphthalene 1,2-oxide + H2O <=> 1,2-Dihydronaphthalene-1,2-diol (R07013, EC 3.3.2.9). Catalysed by microsomal epoxide hydrolase: 115613418, EPHX1 (115613509).
* (1S,2R)-Naphthalene 1,2-oxide => (1R)-Glutathionyl-(2R)-hydroxy-1,2-dihydronaphthalene. (1S,2R)-Naphthalene 1,2-oxide + Glutathione <=> (1R)-Glutathionyl-(2R)-hydroxy-1,2-dihydronaphthalene (R07003, EC 2.5.1.18). Catalysed by glutathione S-transferase: 115602190, 115602272, MGST1, 115608223, 115610140, 115610141, 115610143, 115610144, 115610145, MGST2, MGST3, 115614071, 115614072; prostaglandin-H2 D-isomerase / glutathione transferase: HPGDS; glutathione S-transferase kappa 1: GSTK1.
* (1S,2R)-Naphthalene 1,2-oxide => (1S)-Hydroxy-(2S)-glutathionyl-1,2-dihydronaphthalene. (1S,2R)-Naphthalene 1,2-oxide + Glutathione <=> (1S)-Hydroxy-(2S)-glutathionyl-1,2-dihydronaphthalene (R07004, EC 2.5.1.18). Catalysed by glutathione S-transferase: 115602190, 115602272, MGST1, 115608223, 115610140, 115610141, 115610143, 115610144, 115610145, MGST2, MGST3, 115614071, 115614072; prostaglandin-H2 D-isomerase / glutathione transferase: HPGDS; glutathione S-transferase kappa 1: GSTK1.
* (1S,2R)-Naphthalene 1,2-oxide => 1,2-Dihydronaphthalene-1,2-diol. (1S,2R)-Naphthalene 1,2-oxide + H2O <=> 1,2-Dihydronaphthalene-1,2-diol (R07014, EC 3.3.2.9). Catalysed by microsomal epoxide hydrolase: 115613418, EPHX1.
* 1-Nitronaphthalene-7,8-oxide => 1-Nitro-7-hydroxy-8-glutathionyl-7,8-dihydronaphthalene. 1-Nitronaphthalene-7,8-oxide + Glutathione <=> 1-Nitro-7-hydroxy-8-glutathionyl-7,8-dihydronaphthalene (R07023, EC 2.5.1.18). Catalysed by glutathione S-transferase: 115602190, 115602272, MGST1, 115608223, 115610140, 115610141, 115610143, 115610144, 115610145, MGST2, MGST3, 115614071, 115614072; prostaglandin-H2 D-isomerase / glutathione transferase: HPGDS; glutathione S-transferase kappa 1: GSTK1.
* 1-Nitronaphthalene-7,8-oxide => 1-Nitro-7-glutathionyl-8-hydroxy-7,8-dihydronaphthalene. 1-Nitronaphthalene-7,8-oxide + Glutathione <=> 1-Nitro-7-glutathionyl-8-hydroxy-7,8-dihydronaphthalene (R07024, EC 2.5.1.18). Catalysed by glutathione S-transferase: 115602190, 115602272, MGST1, 115608223, 115610140, 115610141, 115610143, 115610144, 115610145, MGST2, MGST3, 115614071, 115614072; prostaglandin-H2 D-isomerase / glutathione transferase: HPGDS; glutathione S-transferase kappa 1: GSTK1.
* 1-Nitronaphthalene-5,6-oxide => 1-Nitro-5-hydroxy-6-glutathionyl-5,6-dihydronaphthalene. 1-Nitronaphthalene-5,6-oxide + Glutathione <=> 1-Nitro-5-hydroxy-6-glutathionyl-5,6-dihydronaphthalene (R07025, EC 2.5.1.18). Catalysed by glutathione S-transferase: 115602190, 115602272, MGST1, 115608223, 115610140, 115610141, 115610143, 115610144, 115610145, MGST2, MGST3, 115614071, 115614072; prostaglandin-H2 D-isomerase / glutathione transferase: HPGDS; glutathione S-transferase kappa 1: GSTK1.
* 1-Nitronaphthalene-5,6-oxide => 1-Nitro-5-glutathionyl-6-hydroxy-5,6-dihydronaphthalene. 1-Nitronaphthalene-5,6-oxide + Glutathione <=> 1-Nitro-5-glutathionyl-6-hydroxy-5,6-dihydronaphthalene (R07026, EC 2.5.1.18). Catalysed by glutathione S-transferase: 115602190, 115602272, MGST1, 115608223, 115610140, 115610141, 115610143, 115610144, 115610145, MGST2, MGST3, 115614071, 115614072; prostaglandin-H2 D-isomerase / glutathione transferase: HPGDS; glutathione S-transferase kappa 1: GSTK1.
* 1-Nitronaphthalene-5,6-oxide => 1-Nitro-5,6-dihydroxy-dihydronaphthalene. 1-Nitronaphthalene-5,6-oxide + H2O <=> 1-Nitro-5,6-dihydroxy-dihydronaphthalene (R07027, EC 3.3.2.9). Catalysed by microsomal epoxide hydrolase: 115613418, EPHX1.
* Bromobenzene-3,4-oxide => 3,4-Dihydro-3-hydroxy-4-S-glutathionyl bromobenzene. Bromobenzene-3,4-oxide + Glutathione <=> 3,4-Dihydro-3-hydroxy-4-S-glutathionyl bromobenzene (R07069, EC 2.5.1.18). Catalysed by glutathione S-transferase: 115602190, 115602272, MGST1, 115608223, 115610140, 115610141, 115610143, 115610144, 115610145, MGST2, MGST3, 115614071, 115614072; prostaglandin-H2 D-isomerase / glutathione transferase: HPGDS; glutathione S-transferase kappa 1: GSTK1.
* Bromobenzene-3,4-oxide => Bromobenzene-3,4-dihydrodiol. Bromobenzene-3,4-oxide + H2O <=> Bromobenzene-3,4-dihydrodiol (R07071, EC 3.3.2.9). Catalysed by microsomal epoxide hydrolase: 115613418, EPHX1.
* Bromobenzene-2,3-oxide => 2,3-Dihydro-2-S-glutathionyl-3-hydroxy bromobenzene. Bromobenzene-2,3-oxide + Glutathione <=> 2,3-Dihydro-2-S-glutathionyl-3-hydroxy bromobenzene (R07070, EC 2.5.1.18). Catalysed by glutathione S-transferase: 115602190, 115602272, MGST1, 115608223, 115610140, 115610141, 115610143, 115610144, 115610145, MGST2, MGST3, 115614071, 115614072; prostaglandin-H2 D-isomerase / glutathione transferase: HPGDS; glutathione S-transferase kappa 1: GSTK1.
* Bromobenzene-2,3-oxide => Bromobenzene-2,3-dihydrodiol. Bromobenzene-2,3-oxide + H2O <=> Bromobenzene-2,3-dihydrodiol (R07072, EC 3.3.2.9). Catalysed by microsomal epoxide hydrolase: 115613418, EPHX1.
* Benzo[a]pyrene => Benzo[a]pyrene-4,5-oxide + Benzo[a]pyrene-9,10-oxide + Benzo[a]pyrene-7,8-oxide. Benzo[a]pyrene + NADPH + Oxygen + H+ <=> Benzo[a]pyrene-9,10-oxide + NADP+ + H2O (R07079, EC 1.14.14.1). Catalysed by cytochrome P450 family 1 subfamily B1: 115613974.
* Benzo[a]pyrene-7,8-oxide => Benzo[a]pyrene-7,8-dihydrodiol. Benzo[a]pyrene-7,8-oxide + H2O <=> Benzo[a]pyrene-7,8-dihydrodiol (R07082, EC 3.3.2.9). Catalysed by microsomal epoxide hydrolase: 115613418, EPHX1.
* Benzo[a]pyrene-7,8-dihydrodiol => 7,8-Dihydro-7-hydroxy-8-S-glutathionyl-benzo[a]pyrene. Benzo[a]pyrene-7,8-dihydrodiol + Glutathione <=> 7,8-Dihydro-7-hydroxy-8-S-glutathionyl-benzo[a]pyrene + H2O (R07084, EC 2.5.1.18). Catalysed by glutathione S-transferase: 115602190, 115602272, MGST1, 115608223, 115610140, 115610141, 115610143, 115610144, 115610145, MGST2, MGST3, 115614071, 115614072; prostaglandin-H2 D-isomerase / glutathione transferase: HPGDS; glutathione S-transferase kappa 1: GSTK1.
* Benzo[a]pyrene-7,8-dihydrodiol => Benzo[a]pyrene-7,8-dihydrodiol-9,10-oxide. Benzo[a]pyrene-7,8-dihydrodiol + NADPH + Oxygen + H+ <=> Benzo[a]pyrene-7,8-dihydrodiol-9,10-oxide + NADP+ + H2O (R07085, EC 1.14.14.1). Catalysed by cytochrome P450 family 1 subfamily B1: 115613974.
* 9-Hydroxybenzo[a]pyrene => 9-Hydroxybenzo[a]pyrene-4,5-oxide. 9-Hydroxybenzo[a]pyrene + NADPH + Oxygen + H+ <=> 9-Hydroxybenzo[a]pyrene-4,5-oxide + NADP+ + H2O (R07087, EC 1.14.14.1). Catalysed by cytochrome P450 family 1 subfamily B1: 115613974.
* Benzo[a]pyrene-4,5-oxide => 4,5-Dihydro-4-hydroxy-5-S-glutathionyl-benzo[a]pyrene. Benzo[a]pyrene-4,5-oxide + Glutathione <=> 4,5-Dihydro-4-hydroxy-5-S-glutathionyl-benzo[a]pyrene (R07083, EC 2.5.1.18). Catalysed by glutathione S-transferase: 115602190, 115602272, MGST1, 115608223, 115610140, 115610141, 115610143, 115610144, 115610145, MGST2, MGST3, 115614071, 115614072; prostaglandin-H2 D-isomerase / glutathione transferase: HPGDS; glutathione S-transferase kappa 1: GSTK1.
* Benzo[a]pyrene => Benzo[a]pyrene-4,5-oxide + Benzo[a]pyrene-9,10-oxide + Benzo[a]pyrene-7,8-oxide. Benzo[a]pyrene + NADPH + Oxygen + H+ <=> Benzo[a]pyrene-7,8-oxide + NADP+ + H2O (R07080, EC 1.14.14.1). Catalysed by cytochrome P450 family 1 subfamily B1: 115613974.
* Benzo[a]pyrene => Benzo[a]pyrene-4,5-oxide + Benzo[a]pyrene-9,10-oxide + Benzo[a]pyrene-7,8-oxide. Benzo[a]pyrene + NADPH + Oxygen + H+ <=> Benzo[a]pyrene-4,5-oxide + NADP+ + H2O (R07081, EC 1.14.14.1). Catalysed by cytochrome P450 family 1 subfamily B1: 115613974.
* 2,2-Dichloroacetaldehyde => S-(2,2-Dichloro-1-hydroxy)ethyl glutathione. 2,2-Dichloroacetaldehyde + Glutathione <=> S-(2,2-Dichloro-1-hydroxy)ethyl glutathione (R07091, EC 2.5.1.18). Catalysed by glutathione S-transferase: 115602190, 115602272, MGST1, 115608223, 115610140, 115610141, 115610143, 115610144, 115610145, MGST2, MGST3, 115614071, 115614072; prostaglandin-H2 D-isomerase / glutathione transferase: HPGDS; glutathione S-transferase kappa 1: GSTK1.
* 1,1-Dichloroethylene epoxide => 2-(S-Glutathionyl)acetyl chloride. 1,1-Dichloroethylene epoxide + Glutathione <=> 2-(S-Glutathionyl)acetyl chloride + Hydrochloric acid (R07092, EC 2.5.1.18). Catalysed by glutathione S-transferase: 115602190, 115602272, MGST1, 115608223, 115610140, 115610141, 115610143, 115610144, 115610145, MGST2, MGST3, 115614071, 115614072; prostaglandin-H2 D-isomerase / glutathione transferase: HPGDS; glutathione S-transferase kappa 1: GSTK1.
* 2-(S-Glutathionyl)acetyl chloride => 2-(S-Glutathionyl)acetyl glutathione. 2-(S-Glutathionyl)acetyl chloride + Glutathione <=> 2-(S-Glutathionyl)acetyl glutathione + Hydrochloric acid (R07094, EC 2.5.1.18). Catalysed by glutathione S-transferase: 115602190, 115602272, MGST1, 115608223, 115610140, 115610141, 115610143, 115610144, 115610145, MGST2, MGST3, 115614071, 115614072; prostaglandin-H2 D-isomerase / glutathione transferase: HPGDS; glutathione S-transferase kappa 1: GSTK1.
* Chloroacetyl chloride => S-(2-Chloroacetyl)glutathione. Chloroacetyl chloride + Glutathione <=> S-(2-Chloroacetyl)glutathione + Hydrochloric acid (R07093, EC 2.5.1.18). Catalysed by glutathione S-transferase: 115602190, 115602272, MGST1, 115608223, 115610140, 115610141, 115610143, 115610144, 115610145, MGST2, MGST3, 115614071, 115614072; prostaglandin-H2 D-isomerase / glutathione transferase: HPGDS; glutathione S-transferase kappa 1: GSTK1.
* Chloral hydrate => Trichloroacetate. Chloral hydrate + NAD+ <=> Trichloroacetate + NADH + H+ (R07104, EC 1.2.1.5). Catalysed by aldehyde dehydrogenase (NAD(P)+): ALDH3B1 (115606958), 115606964.
* Chloral hydrate => Trichloroethanol. Chloral hydrate + NADH + H+ <=> Trichloroethanol + NAD+ + H2O (R07105, EC 1.1.1.1). Catalysed by S-(hydroxymethyl)glutathione dehydrogenase / alcohol dehydrogenase: 115610328; alcohol dehydrogenase 1/7: 115610712.
* Trichloroethanol <=> Trichloroethanol glucuronide. Trichloroethanol + UDP-glucuronate <=> Trichloroethanol glucuronide + UDP (R07106, EC 2.4.1.17). Catalysed by glucuronosyltransferase: 115608460, 115608461, 115608795, 115609025, 115610881, 115610882, 115610887, 115610888.
* Trichloroethene => S-(1,2-Dichlorovinyl)glutathione. Trichloroethene + Glutathione <=> S-(1,2-Dichlorovinyl)glutathione + Hydrochloric acid (R07100, EC 2.5.1.18). Catalysed by glutathione S-transferase: 115602190, 115602272, MGST1, 115608223, 115610140, 115610141, 115610143, 115610144, 115610145, MGST2, MGST3, 115614071, 115614072; prostaglandin-H2 D-isomerase / glutathione transferase: HPGDS; glutathione S-transferase kappa 1: GSTK1.
* 2-Bromoacetaldehyde => S-(Formylmethyl)glutathione. 2-Bromoacetaldehyde + Glutathione <=> S-(Formylmethyl)glutathione + Hydrobromic acid (R07116, EC 2.5.1.18). Catalysed by glutathione S-transferase: 115602190, 115602272, MGST1, 115608223, 115610140, 115610141, 115610143, 115610144, 115610145, MGST2, MGST3, 115614071, 115614072; prostaglandin-H2 D-isomerase / glutathione transferase: HPGDS; glutathione S-transferase kappa 1: GSTK1.
* 1,2-Dibromoethane => Glutathione episulfonium ion. 1,2-Dibromoethane + Glutathione + H+ <=> Glutathione episulfonium ion + 2 Hydrobromic acid (R07113, EC 2.5.1.18). Catalysed by glutathione S-transferase: 115602190, 115602272, MGST1, 115608223, 115610140, 115610141, 115610143, 115610144, 115610145, MGST2, MGST3, 115614071, 115614072; prostaglandin-H2 D-isomerase / glutathione transferase: HPGDS; glutathione S-transferase kappa 1: GSTK1.
* Aflatoxin B1-exo-8,9-epoxide => Aflatoxin B1exo-8,9-epoxide-GSH. Aflatoxin B1-exo-8,9-epoxide + Glutathione <=> Aflatoxin B1exo-8,9-epoxide-GSH (R09409, EC 2.5.1.18). Catalysed by glutathione S-transferase: 115602190, 115602272, MGST1, 115608223, 115610140, 115610141, 115610143, 115610144, 115610145, MGST2, MGST3, 115614071, 115614072; prostaglandin-H2 D-isomerase / glutathione transferase: HPGDS; glutathione S-transferase kappa 1: GSTK1.
* Aflatoxin B1-exo-8,9-epoxide => Aflatoxin B1 diol. Aflatoxin B1-exo-8,9-epoxide + H2O <=> Aflatoxin B1 diol (R09410, EC 3.3.2.9). Catalysed by microsomal epoxide hydrolase: 115613418, EPHX1.
* Aflatoxin B1 dialdehyde <=> 1,2,3,4-Tetrahydro-alpha,7-dihydroxy-beta-(hydroxymethyl)-9-methoxy-3,4-dioxocyclopenta[c][1]benzopyran-6-propanal (R09412). Catalysed by aflatoxin B1 aldehyde reductase: AKR7A2 (115617463).
* 1,2,3,4-Tetrahydro-alpha,7-dihydroxy-beta-(hydroxymethyl)-9-methoxy-3,4-dioxocyclopenta[c][1]benzopyran-6-propanal <=> 6-[2,3-Dihydroxy-1-(hydroxymethyl)propyl]-1,2-dihydro-7-hydroxy-9-methoxy-cyclopenta[c][1]benzopyran-3,4-dione (R09414). Catalysed by aflatoxin B1 aldehyde reductase: AKR7A2.
* Aflatoxin B1 dialdehyde <=> alpha-(1,2-Dihydroxyethyl)-1,2,3,4-tetrahydro-7-hydroxy-9-methoxy-3,4-dioxocyclopenta[c][1]benzopyran-6-acetaldehyde (R09413). Catalysed by aflatoxin B1 aldehyde reductase: AKR7A2.
* alpha-(1,2-Dihydroxyethyl)-1,2,3,4-tetrahydro-7-hydroxy-9-methoxy-3,4-dioxocyclopenta[c][1]benzopyran-6-acetaldehyde <=> 6-[2,3-Dihydroxy-1-(hydroxymethyl)propyl]-1,2-dihydro-7-hydroxy-9-methoxy-cyclopenta[c][1]benzopyran-3,4-dione (R09415). Catalysed by aflatoxin B1 aldehyde reductase: AKR7A2.
* 7,12-Dimethylbenz[a]anthracene => 1a,11b-Dihydro-4,9-dimethylbenz[a]anthra[3,4-b]oxirene. 7,12-Dimethylbenz[a]anthracene + Oxygen + NADPH + H+ <=> 1a,11b-Dihydro-4,9-dimethylbenz[a]anthra[3,4-b]oxirene + H2O + NADP+ (R09416, EC 1.14.14.1). Catalysed by cytochrome P450 family 1 subfamily B1: 115613974.
* 1a,11b-Dihydro-4,9-dimethylbenz[a]anthra[3,4-b]oxirene => trans-3,4-Dihydro-3,4-dihydroxy-7,12-dimethylbenz[a]anthracene. 1a,11b-Dihydro-4,9-dimethylbenz[a]anthra[3,4-b]oxirene + H2O <=> trans-3,4-Dihydro-3,4-dihydroxy-7,12-dimethylbenz[a]anthracene (R09417, EC 3.3.2.9). Catalysed by microsomal epoxide hydrolase: 115613418, EPHX1.
* trans-3,4-Dihydro-3,4-dihydroxy-7,12-dimethylbenz[a]anthracene => (1aalpha,2beta,3alpha,11calpha)-1a,2,3,11c-Tetrahydro-6,11-dimethylbenzo[6,7]phenanthro[3,4-b]oxirene-2,3-diol. trans-3,4-Dihydro-3,4-dihydroxy-7,12-dimethylbenz[a]anthracene + Oxygen + NADPH + H+ <=> (1aalpha,2beta,3alpha,11calpha)-1a,2,3,11c-Tetrahydro-6,11-dimethylbenzo[6,7]phenanthro[3,4-b]oxirene-2,3-diol + H2O + NADP+ (R09418, EC 1.14.14.1). Catalysed by cytochrome P450 family 1 subfamily B1: 115613974.
* 4-(N-Nitrosomethylamino)-1-(3-pyridyl)-1-butanone => 4-(Methylnitrosamino)-1-(3-pyridyl)-1-butanol. 4-(N-Nitrosomethylamino)-1-(3-pyridyl)-1-butanone + NADPH + H+ <=> 4-(Methylnitrosamino)-1-(3-pyridyl)-1-butanol + NADP+ (R09420, EC 1.1.1.146, 1.1.1.184). Catalysed by carbonyl reductase 1: 115604276; corticosteroid 11-beta-dehydrogenase isozyme 1: HSD11B1 (115602314), 115602315, HSD11B1L (115618299).
* Links 4-(Methylnitrosamino)-1-(3-pyridyl)-1-butanol and 4-(Methylnitrosamino)-1-(3-pyridyl)-1-butanol glucuronide. 4-(Methylnitrosamino)-1-(3-pyridyl)-1-butanol + UDP-glucuronate <=> 4-(Methylnitrosamino)-1-(3-pyridyl)-1-butanol glucuronide + UDP (R09426, EC 2.4.1.17). Catalysed by glucuronosyltransferase: 115608460, 115608461, 115608795, 115609025, 115610881, 115610882, 115610887, 115610888.
* Links 4-(Methylnitrosamino)-1-(3-pyridyl)-1-butanol and NNAL-N-glucuronide. 4-(Methylnitrosamino)-1-(3-pyridyl)-1-butanol + UDP-glucuronate <=> NNAL-N-glucuronide + UDP (R09427, EC 2.4.1.17). Catalysed by glucuronosyltransferase: 115608460, 115608461, 115608795, 115609025, 115610881, 115610882, 115610887, 115610888.
* 7,12-Dimethylbenz[a]anthracene => 7,12-Dimethylbenz[a]anthracene 5,6-oxide. 7,12-Dimethylbenz[a]anthracene + Oxygen + NADPH + H+ <=> 7,12-Dimethylbenz[a]anthracene 5,6-oxide + H2O + NADP+ (R09442, EC 1.14.14.1). Catalysed by cytochrome P450 family 1 subfamily B1: 115613974.
* 7,12-Dimethylbenz[a]anthracene 5,6-oxide => trans-5,6-Dihydro-5,6-dihydroxy-7,12-dimethylbenz[a]anthracene. 7,12-Dimethylbenz[a]anthracene 5,6-oxide + H2O <=> trans-5,6-Dihydro-5,6-dihydroxy-7,12-dimethylbenz[a]anthracene (R09443, EC 3.3.2.9). Catalysed by microsomal epoxide hydrolase: 115613418, EPHX1.
